L-valine biosynthesis in Andreesenella acetica

Class: Amino-acid biosynthesis. Proteins placed by automatic annotation (unreviewed entries).

Sub-pathway: L-valine from pyruvate
Step 1 of 4: acetolactate synthase (EC 2.2.1.6). Genes: ilvB2 (CACET_c24200, A0A0D8I8D6), ilvA2 (CACET_c24190, A0A0D8IBF1), ilvH (CACET_c09850, A0A0D8IDC9), ilvB1 (CACET_c09920, A0A0D8IE72)
  2 pyruvate + H(+) = (2S)-2-acetolactate + CO2 [RHEA:25249]
Step 2 of 4: ketol-acid reductoisomerase (NADP(+)) (EC 1.1.1.86); ketol-acid reductoisomerase [NAD(P)(+)] (EC 1.1.1.383). Genes: ilvC (CACET_c09860, A0A0D8IE81)
  (2R)-2,3-dihydroxy-3-methylbutanoate + NADP(+) = (2S)-2-acetolactate + NADPH + H(+) [RHEA:22068]
  (2R,3R)-2,3-dihydroxy-3-methylpentanoate + NADP(+) = (S)-2-ethyl-2-hydroxy-3-oxobutanoate + NADPH + H(+) [RHEA:13493]
Step 3 of 4: dihydroxy-acid dehydratase (EC 4.2.1.9). Genes: ilvD1 (CACET_c02880, A0A0D8I736), ilvD3 (CACET_c38190, A0A0D8I7L1)
  (2R,3R)-2,3-dihydroxy-3-methylpentanoate = (S)-3-methyl-2-oxopentanoate + H2O [RHEA:27694]
  (2R)-2,3-dihydroxy-3-methylbutanoate = 3-methyl-2-oxobutanoate + H2O [RHEA:24809]
Step 4 of 4: branched-chain-amino-acid transaminase (EC 2.6.1.42). Genes: ilvE (CACET_c37800, A0A0D8I7L6)
  L-leucine + 2-oxoglutarate = 4-methyl-2-oxopentanoate + L-glutamate [RHEA:18321]
  L-valine + 2-oxoglutarate = 3-methyl-2-oxobutanoate + L-glutamate [RHEA:24813]
  L-isoleucine + 2-oxoglutarate = (S)-3-methyl-2-oxopentanoate + L-glutamate [RHEA:24801]
